Succinyl-CoA degradation in Lasius niger

Class: Ketone metabolism. Proteins placed by automatic annotation (unreviewed entries).

Other members. Genes: RF55_4406 (A0A0J7KYG1)
